Urea degradation in Trichoderma arundinaceum

Class: Nitrogen metabolism. Proteins placed by automatic annotation (unreviewed entries).

Sub-pathway: CO(2) and NH(3) from urea (urease route)
Step 1 of 1: urease (EC 3.5.1.5). Genes: TARUN_4601 (A0A395NNN7)
  urea + 2 H2O + H(+) = hydrogencarbonate + 2 NH4(+) [RHEA:20557]
